ubiquinol-9 biosynthesis (eukaryotic) in Fragilariopsis cylindrus
Subsystem of 16bestgem Fragilariopsis cylindrus, a genome-scale metabolic model of Fragilariopsis cylindrus. It holds 4 reactions and 10 genes.

1. 3-demethylubiquinone-9 3-methyltransferase
   S-adenosyl-L-methionine + 3-demethylubiquinol-9 => H+ + ubiquinol-9 + S-adenosyl-L-homocysteine  (cytosol)
   Genes: FRACYDRAFT_291503

2. 4-hydroxybenzoate polyprenyl transferase
   all-trans-nonaprenyl diphosphate + 4-Hydroxybenzoate => 4-hydroxy-3-nonaprenylbenzoate + diphosphate  (cytosol)
   Genes: FRACYDRAFT_179175

3. RXN-9242
   S-adenosyl-L-methionine + 2-methoxy-6-all trans-nonaprenyl-1,4-benzoquinol => H+ + 6-methoxy-3-methyl-2-all-trans-nonaprenyl-1,4-benzoquinol + S-adenosyl-L-homocysteine  (cytosol)
   Genes: (FRACYDRAFT_254467 and FRACYDRAFT_264773) or (FRACYDRAFT_194850) or (FRACYDRAFT_206510) or (FRACYDRAFT_218037 and FRACYDRAFT_269117) or (FRACYDRAFT_142880) or (FRACYDRAFT_200143)

4. nonaprenyldihydroxybenzoate methyltransferase
   S-adenosyl-L-methionine + 3,4-dihydroxy-5-all-trans-nonaprenylbenzoate => H+ + 3-methoxy-4-hydroxy-5-all-trans-nonaprenylbenzoate + S-adenosyl-L-homocysteine  (cytosol)
   Genes: FRACYDRAFT_291503

Genes: FRACYDRAFT_291503, FRACYDRAFT_179175, FRACYDRAFT_254467, FRACYDRAFT_264773, FRACYDRAFT_194850, FRACYDRAFT_206510, FRACYDRAFT_218037, FRACYDRAFT_269117, FRACYDRAFT_142880, FRACYDRAFT_200143